# RNA processing > pre-mRNA splicing > U2-type-intron-specific major spliceosome > U4/U6 small nuclear ribonucleoprotein particle (snRNP)

Organism: Tripterygium wilfordii
Source: MapMan bin assignment (PLAZA 5.0)

RNA processing > pre-mRNA splicing > U2-type-intron-specific major spliceosome > U4/U6 small nuclear ribonucleoprotein particle (snRNP) > protein factor (PRPF3) (1):
- TWI38G0009

RNA processing > pre-mRNA splicing > U2-type-intron-specific major spliceosome > U4/U6 small nuclear ribonucleoprotein particle (snRNP) > protein factor (PRPF4) (1):
TWI74G0834

RNA processing > pre-mRNA splicing > U2-type-intron-specific major spliceosome > U4/U6 small nuclear ribonucleoprotein particle (snRNP) > protein factor (PRPF31) (1):
- TWI75G1526

RNA processing > pre-mRNA splicing > U2-type-intron-specific major spliceosome > U4/U6 small nuclear ribonucleoprotein particle (snRNP) > protein factor (NHP2L1/SNU13) (7):
- TWI15G0058
- TWI32G1036
- TWI53G1874
- TWI63G0307
- TWI74G0062
- TWI77G0371
- TWI81G0997

Identifier: 16.2.1.3
Parent bin: RNA processing > pre-mRNA splicing > U2-type-intron-specific major spliceosome
Child terms with annotated genes: RNA processing > pre-mRNA splicing > U2-type-intron-specific major spliceosome > U4/U6 small nuclear ribonucleoprotein particle (snRNP) > protein factor (PRPF3) (1); RNA processing > pre-mRNA splicing > U2-type-intron-specific major spliceosome > U4/U6 small nuclear ribonucleoprotein particle (snRNP) > protein factor (PRPF4) (1); RNA processing > pre-mRNA splicing > U2-type-intron-specific major spliceosome > U4/U6 small nuclear ribonucleoprotein particle (snRNP) > protein factor (PRPF31) (1); RNA processing > pre-mRNA splicing > U2-type-intron-specific major spliceosome > U4/U6 small nuclear ribonucleoprotein particle (snRNP) > protein factor (NHP2L1/SNU13) (7)
